Pathway: Lipoic acid metabolism - Penicillium digitatum
KEGG pathway pdp00785
Organism: Penicillium digitatum (Eukaryotes > Fungi > Ascomycetes > Eurotiomycetes)
The steps and any description are KEGG's general ones. This genome's genes are matched to them by orthology.
Class: Metabolism > Metabolism of cofactors and vitamins

## Pyruvate oxidation, pyruvate => acetyl-CoA (module M00307, complete in this genome)
1) Pyruvate + Thiamin diphosphate => 2-(alpha-Hydroxyethyl)thiamine diphosphate. Pyruvate + Thiamin diphosphate <=> 2-(alpha-Hydroxyethyl)thiamine diphosphate + CO2 (R00014, EC 1.2.4.1). Catalysed by pyruvate dehydrogenase E1 component subunit alpha: PDIP_25710; pyruvate dehydrogenase E1 component subunit beta: PDIP_67880.
2) 2-(alpha-Hydroxyethyl)thiamine diphosphate + Enzyme N6-(lipoyl)lysine <=> [Dihydrolipoyllysine-residue acetyltransferase] S-acetyldihydrolipoyllysine + Thiamin diphosphate (R03270, EC 1.2.4.1). Catalysed by pyruvate dehydrogenase E1 component subunit alpha: PDIP_25710; pyruvate dehydrogenase E1 component subunit beta: PDIP_67880.
3) [Dihydrolipoyllysine-residue acetyltransferase] S-acetyldihydrolipoyllysine => Acetyl-CoA + Enzyme N6-(dihydrolipoyl)lysine. Acetyl-CoA + Enzyme N6-(dihydrolipoyl)lysine <=> CoA + [Dihydrolipoyllysine-residue acetyltransferase] S-acetyldihydrolipoyllysine (R02569, EC 2.3.1.12). Catalysed by pyruvate dehydrogenase E2 component (dihydrolipoyllysine-residue acetyltransferase): PDIP_47480.
  Alternative to steps 1-3: Pyruvate => Acetyl-CoA. Pyruvate + CoA + NAD+ <=> Acetyl-CoA + CO2 + NADH + H+ (R00209, EC 1.2.1.104). Catalysed by pyruvate dehydrogenase E1 component subunit alpha: PDIP_25710; pyruvate dehydrogenase E1 component subunit beta: PDIP_67880; dihydrolipoyl dehydrogenase: PDIP_08010; pyruvate dehydrogenase E2 component (dihydrolipoyllysine-residue acetyltransferase): PDIP_47480.
4) Enzyme N6-(dihydrolipoyl)lysine <=> Enzyme N6-(lipoyl)lysine. Enzyme N6-(dihydrolipoyl)lysine + NAD+ <=> Enzyme N6-(lipoyl)lysine + NADH + H+ (R07618, EC 1.8.1.4). Catalysed by dihydrolipoyl dehydrogenase: PDIP_08010.

## Glycine cleavage system (module M00621, complete in this genome)
1) Glycine + Lipoylprotein <=> [Protein]-S8-aminomethyldihydrolipoyllysine + CO2 (R03425, EC 1.4.4.2). Catalysed by glycine cleavage system P protein (glycine dehydrogenase): PDIP_67710.
2) [Protein]-S8-aminomethyldihydrolipoyllysine + Tetrahydrofolate <=> Dihydrolipoylprotein + 5,10-Methylenetetrahydrofolate + Ammonia (R04125, EC 2.1.2.10). Catalysed by glycine cleavage system T protein (aminomethyltransferase): PDIP_31030.
3) Dihydrolipoylprotein <=> Lipoylprotein. Dihydrolipoylprotein + NAD+ <=> Lipoylprotein + NADH + H+ (R03815, EC 1.8.1.4). Catalysed by dihydrolipoyl dehydrogenase: PDIP_08010.
4) From the substrate of step 2: Glycine + Tetrahydrofolate => Ammonia + 5,10-Methylenetetrahydrofolate. Glycine + Tetrahydrofolate + NAD+ <=> 5,10-Methylenetetrahydrofolate + Ammonia + CO2 + NADH + H+ (R01221, EC 1.4.1.27). Catalysed by glycine cleavage system P protein (glycine dehydrogenase): PDIP_67710; dihydrolipoyl dehydrogenase: PDIP_08010; glycine cleavage system T protein (aminomethyltransferase): PDIP_31030; glycine cleavage system H protein: PDIP_76810.

## Lipoic acid biosynthesis, eukaryotes, octanoyl-ACP => dihydrolipoyl-H (module M00882, complete in this genome)
1) Octanoyl-[acp] => [Glycine cleavage system H]-N6-octanoyl-L-lysine. Octanoyl-[acp] + Glycine cleavage system H <=> [Glycine cleavage system H]-N6-octanoyl-L-lysine + Acyl-carrier protein (R12428, EC 2.3.1.181). Catalysed by lipoyl(octanoyl) transferase 2: PDIP_09210.
2) [Glycine cleavage system H]-N6-octanoyl-L-lysine => Dihydrolipoylprotein. [Glycine cleavage system H]-N6-octanoyl-L-lysine + [Fe-S] cluster scaffold protein carrying a [4Fe-4S]2+ cluster + 2 S-Adenosyl-L-methionine + 2 Reduced [2Fe-2S] ferredoxin + 8 H+ <=> Dihydrolipoylprotein + [Fe-S] cluster scaffold protein + 2 Hydrogen sulfide + 4 Fe2+ + 2 L-Methionine + 2 5'-Deoxyadenosine + 2 Oxidized [2Fe-2S] ferredoxin (R12424, EC 2.8.1.8). Catalysed by lipoyl synthase: PDIP_09060.

## Further reactions
  [Lipoyl-carrier protein E2]-N6-octanoyl-L-lysine => Enzyme N6-(dihydrolipoyl)lysine. [Lipoyl-carrier protein E2]-N6-octanoyl-L-lysine + [Fe-S] cluster scaffold protein carrying a [4Fe-4S]2+ cluster + 2 S-Adenosyl-L-methionine + 2 Reduced [2Fe-2S] ferredoxin + 8 H+ <=> Enzyme N6-(dihydrolipoyl)lysine + [Fe-S] cluster scaffold protein + 2 Hydrogen sulfide + 4 Fe2+ + 2 L-Methionine + 2 5'-Deoxyadenosine + 2 Oxidized [2Fe-2S] ferredoxin (R12423, EC 2.8.1.8). Catalysed by lipoyl synthase: PDIP_09060.
  Links Enzyme N6-(dihydrolipoyl)lysine + 2-Methylpropanoyl-CoA and [Dihydrolipoyllysine-residue (2-methylpropanoyl)transferase] S-(2-methylpropanoyl)dihydrolipoyllysine. 2-Methylpropanoyl-CoA + Enzyme N6-(dihydrolipoyl)lysine <=> CoA + [Dihydrolipoyllysine-residue (2-methylpropanoyl)transferase] S-(2-methylpropanoyl)dihydrolipoyllysine (R02662, EC 2.3.1.168). Catalysed by 2-oxoisovalerate dehydrogenase E2 component (dihydrolipoyl transacylase): PDIP_86090.
  Links Enzyme N6-(dihydrolipoyl)lysine + (S)-2-Methylbutanoyl-CoA and [Dihydrolipoyllysine-residue (2-methylpropanoyl)transferase] S-(2-methylbutanoyl)dihydrolipoyllysine. (S)-2-Methylbutanoyl-CoA + Enzyme N6-(dihydrolipoyl)lysine <=> CoA + [Dihydrolipoyllysine-residue (2-methylpropanoyl)transferase] S-(2-methylbutanoyl)dihydrolipoyllysine (R03174, EC 2.3.1.168). Catalysed by 2-oxoisovalerate dehydrogenase E2 component (dihydrolipoyl transacylase): PDIP_86090.
  Links Enzyme N6-(dihydrolipoyl)lysine + 3-Methylbutanoyl-CoA and [Dihydrolipoyllysine-residue (2-methylpropanoyl)transferase] S-(3-methylbutanoyl)dihydrolipoyllysine. 3-Methylbutanoyl-CoA + Enzyme N6-(dihydrolipoyl)lysine <=> CoA + [Dihydrolipoyllysine-residue (2-methylpropanoyl)transferase] S-(3-methylbutanoyl)dihydrolipoyllysine (R04097, EC 2.3.1.168). Catalysed by 2-oxoisovalerate dehydrogenase E2 component (dihydrolipoyl transacylase): PDIP_86090.
  2-Oxoglutarate + Thiamin diphosphate => 3-Carboxy-1-hydroxypropyl-ThPP. 2-Oxoglutarate + Thiamin diphosphate <=> 3-Carboxy-1-hydroxypropyl-ThPP + CO2 (R00621, EC 1.2.4.2). Catalysed by 2-oxoglutarate dehydrogenase E1 component: PDIP_43060.
  3-Carboxy-1-hydroxypropyl-ThPP + Enzyme N6-(lipoyl)lysine <=> [Dihydrolipoyllysine-residue succinyltransferase] S-succinyldihydrolipoyllysine + Thiamin diphosphate (R03316, EC 1.2.4.2). Catalysed by 2-oxoglutarate dehydrogenase E1 component: PDIP_43060.
  Links Thiamin diphosphate + 3-Methyl-2-oxobutanoic acid and 2-Methyl-1-hydroxypropyl-ThPP. 3-Methyl-2-oxobutanoic acid + Thiamin diphosphate <=> 2-Methyl-1-hydroxypropyl-ThPP + CO2 (R07599, EC 1.2.4.4). Catalysed by 2-oxoisovalerate dehydrogenase E1 component subunit alpha: PDIP_36110; 2-oxoisovalerate dehydrogenase E1 component subunit beta: PDIP_79790.
  Links 2-Methyl-1-hydroxypropyl-ThPP + Enzyme N6-(lipoyl)lysine and Thiamin diphosphate + [Dihydrolipoyllysine-residue (2-methylpropanoyl)transferase] S-(2-methylpropanoyl)dihydrolipoyllysine. 2-Methyl-1-hydroxypropyl-ThPP + Enzyme N6-(lipoyl)lysine <=> [Dihydrolipoyllysine-residue (2-methylpropanoyl)transferase] S-(2-methylpropanoyl)dihydrolipoyllysine + Thiamin diphosphate (R07600, EC 1.2.4.4). Catalysed by 2-oxoisovalerate dehydrogenase E1 component subunit alpha: PDIP_36110; 2-oxoisovalerate dehydrogenase E1 component subunit beta: PDIP_79790.
  Links Thiamin diphosphate + 4-Methyl-2-oxopentanoate and 3-Methyl-1-hydroxybutyl-ThPP. 4-Methyl-2-oxopentanoate + Thiamin diphosphate <=> 3-Methyl-1-hydroxybutyl-ThPP + CO2 (R07601, EC 1.2.4.4). Catalysed by 2-oxoisovalerate dehydrogenase E1 component subunit alpha: PDIP_36110; 2-oxoisovalerate dehydrogenase E1 component subunit beta: PDIP_79790.
  Links 3-Methyl-1-hydroxybutyl-ThPP + Enzyme N6-(lipoyl)lysine and Thiamin diphosphate + [Dihydrolipoyllysine-residue (2-methylpropanoyl)transferase] S-(3-methylbutanoyl)dihydrolipoyllysine. 3-Methyl-1-hydroxybutyl-ThPP + Enzyme N6-(lipoyl)lysine <=> [Dihydrolipoyllysine-residue (2-methylpropanoyl)transferase] S-(3-methylbutanoyl)dihydrolipoyllysine + Thiamin diphosphate (R07602, EC 1.2.4.4). Catalysed by 2-oxoisovalerate dehydrogenase E1 component subunit alpha: PDIP_36110; 2-oxoisovalerate dehydrogenase E1 component subunit beta: PDIP_79790.
  Links Thiamin diphosphate + (S)-3-Methyl-2-oxopentanoic acid and 2-Methyl-1-hydroxybutyl-ThPP. (S)-3-Methyl-2-oxopentanoic acid + Thiamin diphosphate <=> 2-Methyl-1-hydroxybutyl-ThPP + CO2 (R07603, EC 1.2.4.4). Catalysed by 2-oxoisovalerate dehydrogenase E1 component subunit alpha: PDIP_36110; 2-oxoisovalerate dehydrogenase E1 component subunit beta: PDIP_79790.
  Links 2-Methyl-1-hydroxybutyl-ThPP + Enzyme N6-(lipoyl)lysine and Thiamin diphosphate + [Dihydrolipoyllysine-residue (2-methylpropanoyl)transferase] S-(2-methylbutanoyl)dihydrolipoyllysine. 2-Methyl-1-hydroxybutyl-ThPP + Enzyme N6-(lipoyl)lysine <=> [Dihydrolipoyllysine-residue (2-methylpropanoyl)transferase] S-(2-methylbutanoyl)dihydrolipoyllysine + Thiamin diphosphate (R07604, EC 1.2.4.4). Catalysed by 2-oxoisovalerate dehydrogenase E1 component subunit alpha: PDIP_36110; 2-oxoisovalerate dehydrogenase E1 component subunit beta: PDIP_79790.
  [Dihydrolipoyllysine-residue succinyltransferase] S-glutaryldihydrolipoyllysine => Enzyme N6-(dihydrolipoyl)lysine + Glutaryl-CoA. Glutaryl-CoA + Enzyme N6-(dihydrolipoyl)lysine <=> CoA + [Dihydrolipoyllysine-residue succinyltransferase] S-glutaryldihydrolipoyllysine (R02571, EC 2.3.1.61). Catalysed by 2-oxoglutarate dehydrogenase E2 component (dihydrolipoamide succinyltransferase): PDIP_01580.
  [Dihydrolipoyllysine-residue succinyltransferase] S-succinyldihydrolipoyllysine => Succinyl-CoA + Enzyme N6-(dihydrolipoyl)lysine. Succinyl-CoA + Enzyme N6-(dihydrolipoyl)lysine <=> CoA + [Dihydrolipoyllysine-residue succinyltransferase] S-succinyldihydrolipoyllysine (R02570, EC 2.3.1.61). Catalysed by 2-oxoglutarate dehydrogenase E2 component (dihydrolipoamide succinyltransferase): PDIP_01580.
  (R)-Lipoate => Lipoyl-AMP. ATP + (R)-Lipoate <=> Diphosphate + Lipoyl-AMP (R07770, EC 6.3.1.20). Catalysed by lipoate---protein ligase: PDIP_68830.
  Octanoic acid => [Lipoyl-carrier protein E2]-N6-octanoyl-L-lysine. ATP + Octanoic acid + Lipoyl-carrier protein E2 <=> [Lipoyl-carrier protein E2]-N6-octanoyl-L-lysine + AMP + Diphosphate (R12429, EC 6.3.1.20). Catalysed by lipoate---protein ligase: PDIP_68830.
  (R)-Lipoate => Lipoylprotein. ATP + (R)-Lipoate + Glycine cleavage system H <=> Lipoylprotein + AMP + Diphosphate (R12433, EC 6.3.1.20). Catalysed by lipoate---protein ligase: PDIP_68830.
  Dihydrolipoate => Dihydrolipoyl-AMP. ATP + Dihydrolipoate <=> Dihydrolipoyl-AMP + Diphosphate (R12434). Catalysed by lipoate---protein ligase: PDIP_68830.
  (R)-Lipoate => Enzyme N6-(lipoyl)lysine. ATP + (R)-Lipoate + Lipoyl-carrier protein E2 <=> Enzyme N6-(lipoyl)lysine + AMP + Diphosphate (R12449, EC 6.3.1.20). Catalysed by lipoate---protein ligase: PDIP_68830.

## Modules complete in this genome
  Glycine cleavage system (M00621)
  Pyruvate oxidation, pyruvate => acetyl-CoA (M00307)
  Lipoic acid biosynthesis, eukaryotes, octanoyl-ACP => dihydrolipoyl-H (M00882)
